Organism: Streptosporangium roseum DSM 43021. Proteins placed by automatic annotation (unreviewed entries).

Sub-pathway: alpha-ribazole from 5,6-dimethylbenzimidazole
Step 1 of 2: nicotinate-nucleotide--dimethylbenzimidazole phosphoribosyltransferase (EC 2.4.2.21). Genes: cobT (Sros_7365, D2BE05)
  5,6-dimethylbenzimidazole + nicotinate beta-D-ribonucleotide = alpha-ribazole 5'-phosphate + nicotinate + H(+) [RHEA:11196]

Pathway: alpha-ribazole biosynthesis (nucleoside biosynthesis) in Streptosporangium roseum DSM 43021.
